Ethanolamine degradation in Leucothrix pacifica

Class: Amine and polyamine degradation. Proteins placed by automatic annotation (unreviewed entries).

Member: ethanolamine ammonia-lyase (EC 4.3.1.7). Genes: eutB (DKW60_00045, A0A317CSY4), eutC (DKW60_00040, A0A317CWH7)
  ethanolamine = acetaldehyde + NH4(+) [RHEA:15313]
